Organism: Paraburkholderia atlantica. Proteins placed by automatic annotation (unreviewed entries).

Member: molybdopterin synthase (EC 2.8.1.12). Genes: HDG40_002706 (A0A7W8Q6H5)
  2 [molybdopterin-synthase sulfur-carrier protein]-C-terminal-Gly-aminoethanethioate + cyclic pyranopterin phosphate + H2O = molybdopterin + 2 [molybdopterin-synthase sulfur-carrier protein]-C-terminal Gly-Gly + 2 H(+) [RHEA:26333]
Member: molybdopterin adenylyltransferase (EC 2.7.7.75). Genes: HDG40_003037 (A0A7W8V6P5)
  molybdopterin + ATP + H(+) = adenylyl-molybdopterin + diphosphate [RHEA:31331]
Member: molybdopterin molybdotransferase (EC 2.10.1.1). Genes: HDG40_003076 (A0A7W8Q6X2), HDG40_002704 (A0A7W8Q767)
  adenylyl-molybdopterin + molybdate = Mo-molybdopterin + AMP + H(+) [RHEA:35047]
Member: GTP 3',8-cyclase (EC 4.1.99.22). Genes: moaA (HDG40_003078, A0A6I1QD42)
  GTP + AH2 + S-adenosyl-L-methionine = (8S)-3',8-cyclo-7,8-dihydroguanosine 5'-triphosphate + 5'-deoxyadenosine + L-methionine + A + H(+) [RHEA:49576]
Member: cyclic pyranopterin monophosphate synthase (EC 4.6.1.17). Genes: moaC (HDG40_005976, A0A6I1PXF3)
  (8S)-3',8-cyclo-7,8-dihydroguanosine 5'-triphosphate = cyclic pyranopterin phosphate + diphosphate [RHEA:49580]

Pathway: molybdopterin biosynthesis (cofactor biosynthesis) in Paraburkholderia atlantica.
